Cofactor and Prosthetic Group Biosynthesis in Orrella dioscoreae
Subsystem of EMBL GEMs Orrella dioscoreae, a genome-scale metabolic model of Orrella dioscoreae. It holds 133 reactions and 121 genes.
The model file names no subsystems; reactions are grouped by the subsystem or pathway that their identifiers have in BiGG, VMH, KEGG or MetaCyc, so a group may be only a fragment of its pathway.

- Chorismate + L-Glutamine -> 4-amino-4-deoxychorismate + L-Glutamate in the cytosol. 4-amino-4-deoxychorismate synthase (EC 2.6.1.85), encoded by WP_082985409.1.
- 4-amino-4-deoxychorismate -> 4-Aminobenzoate + H+ + Pyruvate in the cytosol. 4-aminobenzoate synthase (EC 4.1.3.38), encoded by WP_067749398.1 or WP_082985409.1.
- 4-Aminobenzoate + 6-hydroxymethyl-dihydropterin pyrophosphate -> Dihydropteroate + Diphosphate in the cytosol. Dihydropteroate synthase (EC 2.5.1.15), encoded by WP_067752058.1.
- ATP + Dihydropteroate + L-Glutamate -> ADP + 7,8-Dihydrofolate + H+ + Phosphate in the cytosol. Dihydrofolate synthase (EC 6.3.2.17), encoded by WP_067749498.1 or WP_067752058.1.
- 7,8-Dihydrofolate + H+ + NADPH <-> NADP+ + 5,6,7,8-Tetrahydrofolate in the cytosol. Dihydrofolate reductase (EC 1.5.1.3), encoded by WP_067754567.1.
- Glyceraldehyde 3-phosphate + H+ + Pyruvate -> CO2 + 1-deoxy-D-xylulose 5-phosphate in the cytosol. 1-deoxy-D-xylulose 5-phosphate synthase (EC 2.2.1.7), encoded by WP_067759510.1.
- 1-deoxy-D-xylulose 5-phosphate + H+ + NADPH -> 2-C-methyl-D-erythritol 4-phosphate + NADP+ in the cytosol. 1-deoxy-D-xylulose reductoisomerase (EC 1.1.1.267), encoded by WP_067749474.1.
- 2-C-methyl-D-erythritol 4-phosphate + CTP + H+ -> 4-(cytidine 5'-diphospho)-2-C-methyl-D-erythritol + Diphosphate in the cytosol. 2-C-methyl-D-erythritol 4-phosphate cytidylyltransferase (EC 2.7.7.60), encoded by WP_067759008.1.
- 4-(cytidine 5'-diphospho)-2-C-methyl-D-erythritol + ATP -> 2-phospho-4-(cytidine 5'-diphospho)-2-C-methyl-D-erythritol + ADP + H+ in the cytosol. 4-(cytidine 5'-diphospho)-2-C-methyl-D-erythritol kinase (EC 2.7.1.148), encoded by WP_067754644.1.
- 2-phospho-4-(cytidine 5'-diphospho)-2-C-methyl-D-erythritol -> 2-C-methyl-D-erythritol 2,4-cyclodiphosphate + CMP in the cytosol. 2-C-methyl-D-erythritol 2,4-cyclodiphosphate synthase (EC 4.6.1.12), encoded by WP_067759005.1.
- 2-C-methyl-D-erythritol 2,4-cyclodiphosphate + NADH -> 1-hydroxy-2-methyl-2-(E)-butenyl 4-diphosphate + H2O + NAD+ in the cytosol. 2C-methyl-D-erythritol 2,4 cyclodiphosphate dehydratase, encoded by WP_067760059.1.
- H+ + 1-hydroxy-2-methyl-2-(E)-butenyl 4-diphosphate + NADH -> Dimethylallyl diphosphate + H2O + NAD+ in the cytosol. 1-hydroxy-2-methyl-2-(E)-butenyl 4-diphosphate reductase (dmpp) (EC 1.17.1.2), encoded by WP_067759572.1 or WP_067759640.1.
- Dimethylallyl diphosphate + Isopentenyl diphosphate -> Geranyl diphosphate + Diphosphate in the cytosol. Dimethylallyltranstransferase (EC 2.5.1.1), encoded by WP_067759512.1.
- Geranyl diphosphate + Isopentenyl diphosphate -> Farnesyl diphosphate + Diphosphate in the cytosol. Geranyltranstransferase (EC 2.5.1.10), encoded by WP_067759470.1 or WP_067759512.1.
- Farnesyl diphosphate + H2O + Protoheme -> Heme O + Diphosphate in the cytosol. Heme O synthase (EC 2.5.1.-), encoded by WP_067755927.1.
- Farnesyl diphosphate + 5 Isopentenyl diphosphate -> All-trans-Octaprenyl diphosphate + 5 Diphosphate in the cytosol. Octaprenyl pyrophosphate synthase (EC 2.5.1.90), encoded by WP_067753956.1.
- 1,4-Dihydroxy-2-naphthoate + All-trans-Octaprenyl diphosphate -> 2-Demethylmenaquinone 8 + CO2 + H+ + Diphosphate in the cytosol. 1,4-dihydroxy-2-naphthoate octaprenyltransferase, no gene assigned.
- 2-Demethylmenaquinone 8 + S-Adenosyl-L-methionine -> S-Adenosyl-L-homocysteine + H+ + Menaquinone 8 in the cytosol. S-adenosylmethione:2-demethylmenaquinone methyltransferase, encoded by WP_067756524.1 or WP_067758583.1.
- 4-Hydroxybenzoate + All-trans-Octaprenyl diphosphate -> 3-Octaprenyl-4-hydroxybenzoate + Diphosphate in the cytosol. Hydroxybenzoate octaprenyltransferase (EC 2.5.1.39), encoded by WP_098021006.1.
- 3-Octaprenyl-4-hydroxybenzoate + H+ -> 2-Octaprenylphenol + CO2 in the cytosol. Octaprenyl-hydroxybenzoate decarboxylase (EC 4.1.1.98), encoded by WP_067755611.1 or WP_067756464.1 or WP_067757254.1 or (WP_067755611.1 and WP_067756467.1) or (WP_067755611.1 and WP_067757254.1).
- 2-Octaprenylphenol + 0.5 O2 -> 2-Octaprenyl-6-hydroxyphenol in the cytosol. 2-Octaprenylphenol hydroxylase, encoded by WP_067756549.1.
- Farnesyl diphosphate + 8 Isopentenyl diphosphate -> 8 Diphosphate + Undecaprenyl diphosphate in the cytosol. Undecaprenyl diphosphate synthase (EC 2.5.1, 2.5.1.31, 2.5.1.), encoded by WP_067749479.1.
- Isopentenyl diphosphate <-> Dimethylallyl diphosphate in the cytosol. Isopentenyl-diphosphate D-isomerase (EC 5.3.3.2), encoded by WP_067755909.1.
- H+ + 1-hydroxy-2-methyl-2-(E)-butenyl 4-diphosphate + NADH -> H2O + Isopentenyl diphosphate + NAD+ in the cytosol. 1-hydroxy-2-methyl-2-(E)-butenyl 4-diphosphate reductase (ipdp) (EC 1.17.1.2), encoded by WP_067759572.1 or WP_067759640.1.
- 1-deoxy-D-xylulose 5-phosphate + NAD+ + O-Phospho-4-hydroxy-L-threonine -> CO2 + H+ + 2 H2O + NADH + Pyridoxine 5'-phosphate + Phosphate in the cytosol. Pyridoxine 5'-phosphate synthase, encoded by WP_067758215.1 or (WP_067751530.1 and WP_082985516.1).
- O2 + Pyridoxine 5'-phosphate -> Hydrogen peroxide + Pyridoxal 5'-phosphate in the cytosol. Pyridoxine 5'-phosphate oxidase (EC 1.4.3.5), encoded by WP_067756813.1.
- D-Alanine + Pyridoxal 5'-phosphate -> Pyridoxamine 5'-phosphate + Pyruvate in the cytosol. D-alanine transaminase, encoded by WP_067749605.1.
- H2O + Pyridoxamine 5'-phosphate -> Phosphate + Pyridoxamine in the cytosol. Hypothetical enyme (EC 3.1.3.74), no gene assigned.
- ATP + Pyridoxamine -> ADP + H+ + Pyridoxamine 5'-phosphate in the cytosol. Pyridoxamine kinase (EC 2.7.1.35), encoded by WP_067749998.1.
- H2O + O2 + Pyridoxamine 5'-phosphate -> Hydrogen peroxide + Ammonium + Pyridoxal 5'-phosphate in the cytosol. Pyridoxamine 5'-phosphate oxidase (EC 1.4.3.5), encoded by WP_067756813.1.
- L-Alanine + Pyridoxal 5'-phosphate -> Pyridoxamine 5'-phosphate + Pyruvate in the cytosol. Alanine transaminase, encoded by WP_067749605.1.
- ATP + Dehydroglycine + 1-deoxy-D-xylulose 5-phosphate + H+ + IscS with bound sulfur + NADPH -> 4-Methyl-5-(2-phosphoethyl)-thiazole + AMP + CO2 + 2 H2O + IscS sulfur acceptor protein + NADP+ + Diphosphate in the cytosol. Thiazole phosphate synthesis, no gene assigned.
- 2-Methyl-4-amino-5-hydroxymethylpyrimidine diphosphate + 4-Methyl-5-(2-phosphoethyl)-thiazole + H+ -> Diphosphate + Thiamin monophosphate in the cytosol. Thiamine-phosphate diphosphorylase (EC 2.5.1.3), encoded by WP_098020825.1.
- ATP + Thiamin monophosphate -> ADP + Thiamine diphosphate in the cytosol. Thiamine-phosphate kinase (EC 2.7.4.16), encoded by WP_067749815.1.
- L-Cysteine + IscS sulfur acceptor protein -> L-Alanine + IscS with bound sulfur in the cytosol. ISC Cysteine desulfuration, encoded by WP_067753182.1.
- [2Fe-1S] desulfurated iron-sulfur cluster + IscS with bound sulfur + IscU scaffold protein -> 4 H+ + IscS sulfur acceptor protein + IscU with bound [2Fe-2S] cluster in the cytosol. ISC [2Fe-2S] regeneration, encoded by WP_067753182.1 and WP_067753185.1.
- FADH2 + 2 Fe2+ + 2 IscS with bound sulfur + IscU with bound [2Fe-2S] cluster -> FAD + 6 H+ + 2 IscS sulfur acceptor protein + IscU with two bound [2Fe-2S] clusters in the cytosol. ISC [2Fe-2S] Synthesis II, encoded by WP_067753182.1 and WP_067753185.1 and WP_067758115.1.
- FADH2 + 2 H+ + IscU with two bound [2Fe-2S] clusters -> FAD + IscU with bound [4Fe-4S] cluster in the cytosol. ISC [4Fe-4S] Reduction, encoded by WP_067753185.1.
- 4 H+ + IscU with bound [4Fe-4S] cluster -> [4Fe-4S] iron-sulfur cluster + IscU scaffold protein in the cytosol. ISC [4Fe-4S] Transfer, encoded by WP_067753185.1 and WP_067753187.1.
- 2 [4Fe-4S] iron-sulfur cluster + 2 H+ + Hydrogen peroxide -> 2 [3Fe-4S] damaged iron-sulfur cluster + 2 Fe3+ + 2 H2O in the cytosol. Iron-sulfur cluster damage (peroxide, spontaneous), spontaneous (no gene).
- [3Fe-4S] damaged iron-sulfur cluster + Fe2+ -> [4Fe-4S] iron-sulfur cluster in the cytosol. Iron-sulfur cluster repair, encoded by WP_067750415.1.
- [4Fe-4S] iron-sulfur cluster + 2 S-Adenosyl-L-methionine + H+ + NAD+ + Octanoate (protein bound) -> [2Fe-2S] iron-sulfur cluster + 2 5'-Deoxyadenosine + 2 Fe2+ + Lipoate (protein bound) + 2 L-Methionine + NADH in the cytosol. Lipoate synthase, encoded by WP_067757645.1.
- [2Fe-2S] iron-sulfur cluster + S-Adenosyl-L-methionine + Dethiobiotin -> [2Fe-1S] desulfurated iron-sulfur cluster + Biotin + 5'-Deoxyadenosine + H+ + L-Methionine in the cytosol. Biotin synthase, encoded by WP_067750090.1.
- Dethiobiotin + 2 Sulfur <-> Biotin + Hydrogen sulfide in the cytosol. Biotin synthase (EC 2.8.1.6), no gene assigned.
- 5'-Deoxyadenosine + H2O -> 5'-deoxyribose + Adenine in the cytosol. 5'-deoxyadenosine nuclosidase, no gene assigned.
- Fe2+ + Protoporphyrin -> 2 H+ + Protoheme in the cytosol. Ferrochelatase (EC 4.99.1.1), encoded by WP_067750463.1.
- Fe2+ + Sirohydrochlorin -> 3 H+ + Siroheme in the cytosol. Sirohydrochlorin ferrochelatase (EC 4.99.1.4), encoded by WP_067755599.1.
- 4 H+ + IscU with bound [2Fe-2S] cluster -> [2Fe-2S] iron-sulfur cluster + IscU scaffold protein in the cytosol. ISC [2Fe-2S] Transfer, encoded by WP_067753185.1 and WP_067753187.1.
- IscS with bound sulfur + MoaD Protein with bound AMP + NADH -> AMP + IscS sulfur acceptor protein + MoaD Protein with thiocarboxylate + NAD+ in the cytosol. MoaD sulfuration (nadh, assumed), no gene assigned.
- Cyclic pyranopterin monophosphate + Cu2+ + 2 MoaD Protein with thiocarboxylate -> 5 H+ + 2 MoaD Protein with carboxylate + Molybdopterin in the cytosol. Molybdopterin synthase, no gene assigned.
- ATP + H+ + MoaD Protein with carboxylate -> MoaD Protein with bound AMP + Diphosphate in the cytosol. Molybdopterin synthase sulfurylase, encoded by WP_067756604.1 or WP_067756796.1.
- ATP + H+ + Molybdopterin -> Adenylated molybdopterin + Diphosphate in the cytosol. Molybdopterin adenylyltransferase (EC 2.7.7.75), encoded by WP_067750078.1 or WP_067755501.1.
- Molybdenum cofactor + Adenylated molybdopterin -> AMP + Bis-molybdenum cofactor + Cu2+ in the cytosol. Bis-molybdenum cofactor synthase, encoded by WP_067750076.1.
- Bis-molybdenum cofactor + GTP + H+ -> Bis-molybdopterin mono-guanine dinucleotide + Diphosphate in the cytosol. Bis-molybdopterin guanine dinucleotide synthase (single GDP), encoded by WP_067750068.1.
- Bis-molybdopterin mono-guanine dinucleotide + GTP + H+ -> Bis-molybdopterin guanine dinucleotide + Diphosphate in the cytosol. Bis-molybdopterin guanine dinucleotide synthase, encoded by WP_067750068.1.
- 2 H+ + Molybdate + Adenylated molybdopterin -> AMP + Cu2+ + H2O + Molybdenum cofactor in the cytosol. Molybdenum cofactor synthase, encoded by WP_067750076.1.
- ATP + L-Cysteine + L-Glutamate -> ADP + Gamma-L-Glutamyl-L-cysteine + H+ + Phosphate in the cytosol. Gamma-glutamylcysteine synthetase (EC 6.3.2.2), encoded by WP_082985425.1.
- ATP + Gamma-L-Glutamyl-L-cysteine + Glycine -> ADP + Reduced glutathione + H+ + Phosphate in the cytosol. Glutathione synthetase (EC 6.3.2.3), encoded by WP_067758551.1.
- Formaldehyde + Reduced glutathione <-> Hydroxymethylglutathione in the cytosol. Formaldehyde glutathione ligase (spontaneous) (EC 4.4.1.22), spontaneous (no gene).
- Hydroxymethylglutathione + NAD+ <-> S-Formylglutathione + H+ + NADH in the cytosol. Formaldehyde dehydrogenase (EC 1.1.1, 1.1.1.284), encoded by WP_067748670.1.
- S-Formylglutathione + H2O -> Formate + Reduced glutathione + H+ in the cytosol. S-Formylglutathione hydralase (EC 3.1.2.12), encoded by WP_067755872.1.
- Oxidized glutathione + H+ + NADPH <-> 2 Reduced glutathione + NADP+ in the cytosol. Glutathione oxidoreductase (EC 1.8.1.7), encoded by WP_067758897.1.
- ATP + L-Glutamate + TRNA (Glu) -> AMP + L-Glutamyl-tRNA(Glu) + Diphosphate in the cytosol. Glutamyl-tRNA synthetase (EC 6.1.1.24), encoded by WP_098020828.1.
- L-Glutamyl-tRNA(Glu) + H+ + NADPH -> L-Glutamate 1-semialdehyde + NADP+ + TRNA (Glu) in the cytosol. Glutamyl-tRNA reductase (EC 1.2.1.70), encoded by WP_067757261.1.
- L-Glutamate 1-semialdehyde <-> 5-Amino-4-oxopentanoate in the cytosol. Glutamate-1-semialdehyde aminotransferase (EC 5.4.3.8), encoded by WP_067757890.1.
- 2 5-Amino-4-oxopentanoate -> H+ + 2 H2O + Porphobilinogen in the cytosol. Porphobilinogen synthase (EC 4.2.1.24), encoded by WP_067758144.1.
- H2O + 4 Porphobilinogen -> Hydroxymethylbilane + 4 Ammonium in the cytosol. Hydroxymethylbilane synthase (EC 4.3.1.8), encoded by WP_067759942.1.
- Hydroxymethylbilane -> H2O + Uroporphyrinogen III in the cytosol. Uroporphyrinogen-III synthase (EC 4.2.1.75), encoded by WP_067759939.1.
- 2 S-Adenosyl-L-methionine + Uroporphyrinogen III -> 2 S-Adenosyl-L-homocysteine + Dihydrosirohydrochlorin + H+ in the cytosol. Uroporphyrinogen methyltransferase (EC 2.1.1.107), encoded by WP_067750258.1 or WP_067755599.1 or WP_067760169.1.
- Dihydrosirohydrochlorin + NAD+ -> H+ + NADH + Sirohydrochlorin in the cytosol. Sirohydrochlorin dehydrogenase (NAD) (EC 1.3.1.76), encoded by WP_067755599.1.
- 4 H+ + Uroporphyrinogen III -> 4 CO2 + Coproporphyrinogen III in the cytosol. Uroporphyrinogen decarboxylase (uroporphyrinogen III) (EC 4.1.1.37), encoded by WP_067757779.1.
- Coproporphyrinogen III + 2 H+ + O2 -> 2 CO2 + 2 H2O + Protoporphyrinogen IX in the cytosol. Coproporphyrinogen oxidase (O2 required) (EC 1.3.3.3), encoded by WP_067755154.1.
- 1.5 O2 + Protoporphyrinogen IX -> 3 H2O + Protoporphyrin in the cytosol. Protoporphyrinogen oxidase (aerobic) (EC 1.3.3.4), encoded by WP_067759746.1 or WP_074046837.1.
- 2 S-Adenosyl-L-methionine + Coproporphyrinogen III -> 2 CO2 + 2 5'-Deoxyadenosine + 2 L-Methionine + Protoporphyrinogen IX in the cytosol. Oxygen Independent coproporphyrinogen-III oxidase (EC 1.3.99.22), encoded by WP_067749278.1 or WP_067753728.1.
- L-Glutamate + 2-Oxo-3-hydroxy-4-phosphobutanoate <-> 2-Oxoglutarate + O-Phospho-4-hydroxy-L-threonine in the cytosol. O-Phospho-4-hydroxy-L-threonine:2-oxoglutarate aminotransferase (EC 2.6.1.52), encoded by WP_067759651.1.
- 2-Demethylmenaquinol 8 + S-Adenosyl-L-methionine -> S-Adenosyl-L-homocysteine + H+ + Menaquinol 8 in the cytosol. S-adenosylmethione:2-demthylmenaquinole methyltransferase (menaquinone 8) (EC 2.1.1.163), encoded by WP_067756524.1.
- 5-amino-1-(5-phospho-D-ribosyl)imidazole + H2O -> 4-Amino-2-methyl-5-phosphomethylpyrimidine + 2 Formate + 4 H+ in the cytosol. 4-amino-2-methyl-5-phosphomethylpyrimidine synthetase, encoded by WP_067753852.1.
- 4-Amino-2-methyl-5-phosphomethylpyrimidine + ATP -> 2-Methyl-4-amino-5-hydroxymethylpyrimidine diphosphate + ADP in the cytosol. Phosphomethylpyrimidine kinase (EC 2.7.4.7), encoded by WP_067753826.1 or WP_067756738.1 or WP_098020825.1.
- 5-amino-1-(5-phospho-D-ribosyl)imidazole + H2O + NAD+ -> 4-Amino-2-methyl-5-phosphomethylpyrimidine + 2 Formate + 3 H+ + NADH in the cytosol. 4-amino-2-methyl-5-phosphomethylpyrimidine synthetase, encoded by WP_067753852.1.
- L-Aspartate + H+ -> Beta-Alanine + CO2 in the cytosol. Aspartate 1-decarboxylase (EC 4.1.1.15), encoded by WP_067760113.1.
- Beta-Alanine + ATP + (R)-Pantoate -> AMP + H+ + (R)-Pantothenate + Diphosphate in the cytosol. Pantothenate synthase (EC 6.3.2.1), encoded by WP_067750687.1.
- ATP + (R)-Pantothenate -> D-4'-Phosphopantothenate + ADP + H+ in the cytosol. Pantothenate kinase (EC 2.7.1.33), encoded by WP_067757663.1.
- D-4'-Phosphopantothenate + CTP + L-Cysteine -> N-((R)-4-Phosphopantothenoyl)-L-cysteine + CMP + H+ + Diphosphate in the cytosol. Phosphopantothenate-cysteine ligase (EC 6.3.2.5), encoded by WP_067752903.1.
- N-((R)-4-Phosphopantothenoyl)-L-cysteine + H+ -> CO2 + Pantetheine 4'-phosphate in the cytosol. Phosphopantothenoylcysteine decarboxylase (EC 4.1.1.36), encoded by WP_067752903.1.
- ATP + H+ + Pantetheine 4'-phosphate -> Dephospho-CoA + Diphosphate in the cytosol. Pantetheine-phosphate adenylyltransferase (EC 2.7.7.3), encoded by WP_067749838.1.
- ATP + Dephospho-CoA -> ADP + CoA + H+ in the cytosol. Dephospho-CoA kinase (EC 2.7.1.24), encoded by WP_067750641.1.
- L-Aspartate + Fumarate -> H+ + Iminoaspartate + Succinate in the cytosol. L-aspartate oxidase (EC 1.5.99), encoded by WP_067751897.1.
- Dihydroxyacetone phosphate + Iminoaspartate -> 2 H2O + Phosphate + Quinolinate in the cytosol. Quinolinate synthase (EC 2.5.1.72), no gene assigned.
- 2 H+ + 5-Phospho-alpha-D-ribose 1-diphosphate + Quinolinate -> CO2 + Nicotinate D-ribonucleotide + Diphosphate in the cytosol. Nicotinate-nucleotide diphosphorylase (carboxylating) (EC 2.4.2.19), encoded by WP_074046762.1.
- L-Cysteine + Dethiobiotin -> L-Alanine + Biotin + 2 H+ in the cytosol. Biotin synthase (ala-L producing), encoded by WP_067750090.1.
- S-Adenosyl-L-methionine + Dethiobiotin + Sulfur -> Biotin + 5'-Deoxyadenosine + H+ + L-Methionine in the cytosol. Biotin synthase (EC 2.8.1.6), encoded by WP_067750090.1.
- GTP + H2O -> Cyclic pyranopterin monophosphate + Diphosphate in the cytosol. Cyclic pyranopterin monophosphate synthase (EC 4.1.99.18), encoded by WP_067750066.1 and WP_067750082.1.
- D-Ribulose 5-phosphate -> 3,4-dihydroxy-2-butanone 4-phosphate + Formate + H+ in the cytosol. 3,4-Dihydroxy-2-butanone-4-phosphate synthase (EC 4.1.99.12), encoded by WP_067749821.1 or WP_067756861.1 or WP_067758060.1.
- 4-(1-D-Ribitylamino)-5-aminouracil + 3,4-dihydroxy-2-butanone 4-phosphate -> 6,7-Dimethyl-8-(1-D-ribityl)lumazine + 2 H2O + Phosphate in the cytosol. Riboflavin synthase (EC 2.5.1.78), encoded by WP_067749819.1 or (WP_067749609.1 and WP_067749819.1).
- 2 6,7-Dimethyl-8-(1-D-ribityl)lumazine -> 4-(1-D-Ribitylamino)-5-aminouracil + Riboflavin in the cytosol. Riboflavin synthase (EC 2.5.1.9), encoded by WP_067749609.1 or (WP_067749609.1 and WP_067749819.1).
- ATP + Riboflavin -> ADP + FMN + H+ in the cytosol. Riboflavin kinase (EC 2.7.1.26), encoded by WP_067752942.1.
- ATP + FMN + H+ -> FAD + Diphosphate in the cytosol. FMN adenylyltransferase (EC 2.7.7.2), encoded by WP_067752942.1.
- FMN + H+ + NADH -> Reduced FMN + NAD+ in the cytosol. FMN reductase (EC 1.5.1.42), encoded by WP_067750830.1 or WP_067751875.1 or WP_067753782.1 or WP_067754813.1.
- FMN + H+ + NADPH -> Reduced FMN + NADP+ in the cytosol. FMN reductase (EC 1.5.1.39), encoded by WP_067750830.1 or WP_067751875.1 or WP_067754813.1.
- H+ + O-Succinylbenzoyl-CoA -> 1,4-dihydroxy-2-napthoyl-CoA + H2O in the cytosol. 1,4-dihydroxy-2-napthoyl-CoA synthase, no gene assigned.
- 1,4-dihydroxy-2-napthoyl-CoA + H2O -> CoA + 1,4-Dihydroxy-2-naphthoate + H+ in the cytosol. 1,4-dihydroxy-2-napthoyl-CoA thioesterase, encoded by WP_067752745.1.
- D-Erythrose 4-phosphate + H2O + NAD+ <-> 4-Phospho-D-erythronate + 2 H+ + NADH in the cytosol. Erythrose 4-phosphate dehydrogenase (EC 1.2.1.72), no gene assigned.
- 4-Phospho-D-erythronate + NAD+ <-> H+ + NADH + 2-Oxo-3-hydroxy-4-phosphobutanoate in the cytosol. Erythronate 4-phosphate (4per) dehydrogenase (EC 1.1.1.290), encoded by WP_067756008.1.
- ATP + GDP -> AMP + H+ + Guanosine 3',5'-bis(diphosphate) in the cytosol. GDP diphosphokinase (EC 2.7.6.5), encoded by WP_067750177.1 or WP_067755383.1.
- H2O + Guanosine 3',5'-bis(diphosphate) -> GDP + Diphosphate in the cytosol. Guanosine-3',5'-bis(diphosphate) 3'-diphosphatase (EC 3.1.7.2), encoded by WP_067750177.1.
- Reduced glutathione + H2O -> Cys-Gly + L-Glutamate in the periplasm. Glutathione hydralase (periplasmic) (EC 3.4.19, 3.4.19.13), encoded by WP_067755013.1.
- GTP + H2O -> 2-Amino-4-hydroxy-6-(erythro-1,2,3-trihydroxypropyl)dihydropteridine triphosphate + Formate + H+ in the cytosol. GTP cyclohydrolase I (EC 3.5.4.16), encoded by WP_067759507.1.
- 2-Amino-4-hydroxy-6-(erythro-1,2,3-trihydroxypropyl)dihydropteridine triphosphate + H2O -> Dihydroneopterin monophosphate + H+ + Diphosphate in the cytosol. Dihydroneopterin triphosphate pyrophosphatase (EC 3.6.1.67), encoded by WP_067750624.1 or WP_067751507.1 or WP_067752181.1 or WP_067752751.1 or WP_082985495.1.
- Dihydroneopterin monophosphate + H2O -> Dihydroneopterin + Phosphate in the cytosol. Dihydroneopterin monophosphate dephosphorylase (EC 3.6.1.-), encoded by WP_067750543.1 or WP_067751507.1 or WP_067752181.1 or WP_067752751.1 or WP_082985495.1.
- Dihydroneopterin <-> 6-hydroxymethyl dihydropterin + Glycolaldehyde in the cytosol. Dihydroneopterin aldolase reversible (EC 4.1.2.25), encoded by WP_067757228.1.
- 6-hydroxymethyl dihydropterin + ATP -> 6-hydroxymethyl-dihydropterin pyrophosphate + AMP + H+ in the cytosol. 6-hydroxymethyl-dihydropterin pyrophosphokinase (EC 2.7.6.3), encoded by WP_067755316.1.
- GTP + 3 H2O -> 2,5-Diamino-6-(ribosylamino)-4-(3H)-pyrimidinone 5'-phosphate + Formate + 2 H+ + Diphosphate in the cytosol. GTP cyclohydrolase II (25drapp) (EC 3.5.4.25), encoded by WP_067749821.1 or WP_067756861.1.
- 2,5-Diamino-6-(ribosylamino)-4-(3H)-pyrimidinone 5'-phosphate + H+ + H2O -> 5-Amino-6-(5'-phosphoribosylamino)uracil + Ammonium in the cytosol. Diaminohydroxyphosphoribosylaminopryrimidine deaminase (25drapp) (EC 3.5.4.26), encoded by WP_067749723.1.
- 5-Amino-6-(5'-phosphoribosylamino)uracil + H+ + NADPH -> 5-Amino-6-(5'-phosphoribitylamino)uracil + NADP+ in the cytosol. 5-amino-6-(5-phosphoribosylamino)uracil reductase (EC 1.1.1.193), encoded by WP_067749723.1.
- 5-Amino-6-(5'-phosphoribitylamino)uracil + H2O -> 4-(1-D-Ribitylamino)-5-aminouracil + Phosphate in the cytosol. Pyrimidine phosphatase (EC 3.1.3.-), encoded by WP_067753621.1.
- ATP + GTP -> AMP + Guanosine 3'-diphosphate 5'-triphosphate + H+ in the cytosol. GTP diphosphokinase (EC 2.7.6.5), encoded by WP_067755383.1.
- Guanosine 3'-diphosphate 5'-triphosphate + H2O -> GTP + Diphosphate in the cytosol. Guanosine 3'-diphosphate 5'-triphosphate 3'-diphosphatase (EC 3.1.7.2), encoded by WP_067750177.1.
- Guanosine 3'-diphosphate 5'-triphosphate + H2O -> H+ + Phosphate + Guanosine 3',5'-bis(diphosphate) in the cytosol. Guanosine-5'-triphosphate,3'-diphosphate diphosphatase (EC 3.6.1.40), encoded by WP_067752051.1.
- 4-Amino-5-hydroxymethyl-2-methylpyrimidine + ATP -> 4-Amino-2-methyl-5-phosphomethylpyrimidine + ADP + H+ in the cytosol. Hydroxymethylpyrimidine kinase (ATP) (EC 2.7.1.49), encoded by WP_067749998.1 or WP_067753826.1 or WP_067756738.1 or WP_098020825.1.
- H+ + Octanoyl-ACP (n-C8:0ACP) -> Acyl carrier protein + Octanoate (protein bound) in the cytosol. Lipoyl(octanoyl) transferase, encoded by WP_067757648.1.
- 3-Methyl-2-oxobutanoate + H2O + 5,10-Methylenetetrahydrofolate -> 2-Dehydropantoate + 5,6,7,8-Tetrahydrofolate in the cytosol. 3-methyl-2-oxobutanoate hydroxymethyltransferase (EC 2.1.2.11), encoded by WP_067758053.1.
- 2-Dehydropantoate + H+ + NADPH -> NADP+ + (R)-Pantoate in the cytosol. 2-dehydropantoate 2-reductase (EC 1.1.1.169), no gene assigned.
- H2O + NAD+ -> AMP + 2 H+ + NMN in the cytosol. NAD diphosphatase (EC 3.6.1.9), encoded by WP_067754677.1 or WP_067755449.1.
- ATP + H+ + NMN -> NAD+ + Diphosphate in the cytosol. Nicotinamide-nucleotide adenylyltransferase (EC 2.7.7.18), encoded by WP_067750543.1 or WP_067755151.1.
- ATP + NAD+ -> ADP + H+ + NADP+ in the cytosol. NAD kinase (EC 2.7.1.23), encoded by WP_067750469.1.
- H2O + NAD+ -> ADPribose + H+ + Nicotinamide in the cytosol. NAD nucleosidase (EC 3.5.1.-), no gene assigned.
- H2O + Nicotinamide -> Nicotinate + Ammonium in the cytosol. Nicotinamidase (EC 3.5.1.19), encoded by WP_067754241.1.
- ATP + H2O + Nicotinate + 5-Phospho-alpha-D-ribose 1-diphosphate -> ADP + Nicotinate D-ribonucleotide + Phosphate + Diphosphate in the cytosol. Nicotinic acid mononucleotide pyrophosphorylase (EC 6.3.4.21), encoded by WP_067755465.1.
- ATP + Deamino-NAD+ + Ammonium -> AMP + H+ + NAD+ + Diphosphate in the cytosol. NAD synthase (nh3) (EC 6.3.1.5), encoded by WP_067751011.1.
- ATP + H+ + Octanoate (n-C8:0) -> AMP + Octanoate (protein bound) + Diphosphate in the cytosol. Octanoate non-lipoylated apo domain ligase, encoded by WP_067749381.1.
- ATP + Pyridoxal -> ADP + H+ + Pyridoxal 5'-phosphate in the cytosol. Pyridoxal kinase (EC 2.7.1.35), encoded by WP_067749998.1.
- ATP + Pyridoxine -> ADP + H+ + Pyridoxine 5'-phosphate in the cytosol. Pyridoxine kinase (EC 2.7.1.35), encoded by WP_067749998.1.
- S-Adenosyl-L-methionine + NADPH + L-Tyrosine -> P-Cresol + 5'-Deoxyadenosine + Dehydroglycine + H+ + L-Methionine + NADP+ in the cytosol. Tyrosine lyase (EC 4.1.99.19), encoded by WP_067753962.1.

Genes: WP_067749398.1, WP_082985409.1, WP_067749605.1, WP_067756524.1, WP_067758583.1, WP_067753852.1, WP_067749723.1, WP_067760113.1, WP_067751897.1, WP_067750076.1, WP_067750068.1, WP_067750090.1, WP_067754644.1, WP_067750066.1, WP_067750082.1, WP_067755154.1, WP_067749278.1, WP_067753728.1, WP_067749821.1, WP_067756861.1, WP_067758060.1, WP_067754567.1, WP_067749498.1, WP_067752058.1, WP_067752745.1, WP_067757228.1, WP_067759512.1, WP_067759572.1, WP_067759640.1, WP_067750543.1, WP_067751507.1, WP_067752181.1, WP_067752751.1, WP_082985495.1, WP_067750624.1, WP_067750641.1, WP_067749474.1, WP_067759510.1, WP_067748670.1, WP_067750463.1, WP_067750415.1, WP_067752942.1, WP_067750830.1, WP_067751875.1, WP_067753782.1, WP_067754813.1, WP_067757890.1, WP_067750177.1, WP_067755383.1, WP_082985425.1, WP_067757261.1, WP_098020828.1, WP_067759470.1, WP_067758897.1, WP_067755013.1, WP_067758551.1, WP_067759507.1, WP_067752051.1, WP_098021006.1, WP_067755927.1, WP_067759942.1, WP_067749998.1, WP_067753826.1, WP_067756738.1, WP_098020825.1, WP_067755316.1, WP_067753182.1, WP_067753185.1, WP_067758115.1, WP_067753187.1, WP_067755909.1, WP_067757648.1, WP_067757645.1, WP_067760059.1, WP_067759005.1, WP_067759008.1, WP_067758053.1, WP_067750078.1, WP_067755501.1, WP_067756604.1, WP_067756796.1, WP_067754677.1, WP_067755449.1, WP_067750469.1, WP_067751011.1, WP_067755465.1, WP_067755151.1, WP_067754241.1, WP_074046762.1, WP_067753956.1, WP_067749381.1, WP_067759651.1, WP_067755611.1, WP_067756464.1, WP_067757254.1, WP_067756467.1, WP_067756549.1, WP_067750687.1, WP_067756813.1, WP_067758215.1, WP_067751530.1, WP_082985516.1, WP_067756008.1, WP_067753621.1, WP_067757663.1, WP_067758144.1, WP_067752903.1, WP_067759746.1, WP_074046837.1, WP_067749838.1, WP_067749819.1, WP_067749609.1, WP_067755872.1, WP_067755599.1, WP_067749815.1, WP_067753962.1, WP_067749479.1, WP_067750258.1, WP_067760169.1, WP_067759939.1, WP_067757779.1